One subsystem of Lelliottia_amnigena_S34_bc34_testmultiplegenomes (TheMEMOLab/SalmonMicrobialGenomeAtlas_SMGA), a genome-scale metabolic model of Lelliottia amnigena: 207 reactions and 497 genes (part 3 of 3).
The model file names no subsystems; reactions are grouped by the subsystem or pathway that their identifiers have in BiGG, VMH, KEGG or MetaCyc, so a group may be only a fragment of its pathway.

134. Chlorideproton antiport
   H+ [extracellular space] + 2 Chloride [cytosol] → H+ [cytosol] + 2 Chloride [extracellular space]
   Genes: Lelliottia_amnigena_S34_bc34__testmultiplegenomes.RAST.CDS.5741 or Lelliottia_amnigena_S34_bc34__testmultiplegenomes.RAST.CDS.5742

135. chloride Cl 1 transport via diffusion extracellular to periplasm
   Chloride [cytosol] ⇌ Chloride [extracellular space]
   Genes: (Lelliottia_amnigena_S34_bc34__testmultiplegenomes.RAST.CDS.3068 or Lelliottia_amnigena_S34_bc34__testmultiplegenomes.RAST.CDS.5587 or Lelliottia_amnigena_S34_bc34__testmultiplegenomes.RAST.CDS.4615) or (Lelliottia_amnigena_S34_bc34__testmultiplegenomes.RAST.CDS.3068 or Lelliottia_amnigena_S34_bc34__testmultiplegenomes.RAST.CDS.5587 or Lelliottia_amnigena_S34_bc34__testmultiplegenomes.RAST.CDS.4615)

136. deoxyguanosine transport in via proton symport periplasm
   Deoxyguanosine [extracellular space] + H+ [extracellular space] ⇌ H+ [cytosol] + Deoxyguanosine [cytosol]
   Genes: Lelliottia_amnigena_S34_bc34__testmultiplegenomes.RAST.CDS.3774 or Lelliottia_amnigena_S34_bc34__testmultiplegenomes.RAST.CDS.3773

137. TRANS RXN 108Ecp
   Deoxyinosine [extracellular space] + H+ [extracellular space] ⇌ H+ [cytosol] + Deoxyinosine [cytosol]
   Genes: Lelliottia_amnigena_S34_bc34__testmultiplegenomes.RAST.CDS.3773 or Lelliottia_amnigena_S34_bc34__testmultiplegenomes.RAST.CDS.3774

138. TRANS RXN 108Fcp
   Deoxyuridine [extracellular space] + H+ [extracellular space] ⇌ H+ [cytosol] + Deoxyuridine [cytosol]
   Genes: Lelliottia_amnigena_S34_bc34__testmultiplegenomes.RAST.CDS.3774 or Lelliottia_amnigena_S34_bc34__testmultiplegenomes.RAST.CDS.3773

139. iron II transport via diffusion extracellular to periplasm
   Fe2+ [cytosol] ⇌ Fe2+ [extracellular space]
   Genes: Lelliottia_amnigena_S34_bc34__testmultiplegenomes.RAST.CDS.716 or (Lelliottia_amnigena_S34_bc34__testmultiplegenomes.RAST.CDS.4361 or Lelliottia_amnigena_S34_bc34__testmultiplegenomes.RAST.CDS.4362)

140. enterochelin transport secretion
   H+ [extracellular space] + Enterochelin [cytosol] ⇌ H+ [cytosol] + Enterochelin [extracellular space]
   Genes: Lelliottia_amnigena_S34_bc34__testmultiplegenomes.RAST.CDS.151

141. TRANS RXN 16cp
   D-Galactonate [extracellular space] + H+ [extracellular space] ⇌ H+ [cytosol] + D-Galactonate [cytosol]
   Genes: Lelliottia_amnigena_S34_bc34__testmultiplegenomes.RAST.CDS.4843

142. Glucose dehydrogenase ubiquinone 8 as acceptor periplasm
   H2O [cytosol] + Ubiquinone-8 [extracellular space] + D-Glucose [cytosol] → H+ [cytosol] + Ubiquinol-8 [extracellular space] + D-Gluconate [cytosol]
   Genes: Lelliottia_amnigena_S34_bc34__testmultiplegenomes.RAST.CDS.463 or Lelliottia_amnigena_S34_bc34__testmultiplegenomes.RAST.CDS.5715

143. RXN0 11cp, EC 7.4.2.i
   ATP [cytosol] + H2O [cytosol] + Reduced glutathione [extracellular space] → H+ [cytosol] + ADP [cytosol] + Phosphate [cytosol] + Reduced glutathione [cytosol]
   Genes: (Lelliottia_amnigena_S34_bc34__testmultiplegenomes.RAST.CDS.460 or Lelliottia_amnigena_S34_bc34__testmultiplegenomes.RAST.CDS.459) or Lelliottia_amnigena_S34_bc34__testmultiplegenomes.RAST.CDS.461 or (Lelliottia_amnigena_S34_bc34__testmultiplegenomes.RAST.CDS.455 or Lelliottia_amnigena_S34_bc34__testmultiplegenomes.RAST.CDS.456) or (Lelliottia_amnigena_S34_bc34__testmultiplegenomes.RAST.CDS.457 or Lelliottia_amnigena_S34_bc34__testmultiplegenomes.RAST.CDS.458)

144. hydrogen transport via diffusion extracellular to periplasm
   Hydrogen [cytosol] ⇌ Hydrogen [extracellular space]
   Genes: unknown gene

145. Mercury Hg plus 2 ABC transporter periplasm
   ATP [cytosol] + H2O [cytosol] + Mercury charged 2 [cytosol] → H+ [cytosol] + ADP [cytosol] + Phosphate [cytosol] + Mercury charged 2 [extracellular space]
   Genes: Lelliottia_amnigena_S34_bc34__testmultiplegenomes.RAST.CDS.4452 or Lelliottia_amnigena_S34_bc34__testmultiplegenomes.RAST.CDS.6029 or Lelliottia_amnigena_S34_bc34__testmultiplegenomes.RAST.CDS.4450 or Lelliottia_amnigena_S34_bc34__testmultiplegenomes.RAST.CDS.4451 or Lelliottia_amnigena_S34_bc34__testmultiplegenomes.RAST.CDS.6030

146. hydrogenase ubiquinone 8 2 protons periplasm, EC 1.18.99.1
   2 H+ [cytosol] + Hydrogen [cytosol] + Ubiquinone-8 [cytosol] → 2 H+ [extracellular space] + Ubiquinol-8 [cytosol]
   Genes: (Lelliottia_amnigena_S34_bc34__testmultiplegenomes.RAST.CDS.3515 or Lelliottia_amnigena_S34_bc34__testmultiplegenomes.RAST.CDS.3514) and (Lelliottia_amnigena_S34_bc34__testmultiplegenomes.RAST.CDS.3512 or Lelliottia_amnigena_S34_bc34__testmultiplegenomes.RAST.CDS.3513) and (Lelliottia_amnigena_S34_bc34__testmultiplegenomes.RAST.CDS.3516 or Lelliottia_amnigena_S34_bc34__testmultiplegenomes.RAST.CDS.3517) and (Lelliottia_amnigena_S34_bc34__testmultiplegenomes.RAST.CDS.313 or Lelliottia_amnigena_S34_bc34__testmultiplegenomes.RAST.CDS.1917) and (Lelliottia_amnigena_S34_bc34__testmultiplegenomes.RAST.CDS.3519 or Lelliottia_amnigena_S34_bc34__testmultiplegenomes.RAST.CDS.3520 or Lelliottia_amnigena_S34_bc34__testmultiplegenomes.RAST.CDS.3518) and Lelliottia_amnigena_S34_bc34__testmultiplegenomes.RAST.CDS.3511 and Lelliottia_amnigena_S34_bc34__testmultiplegenomes.RAST.CDS.3521

147. TRANS RXN 24cp
   H+ [extracellular space] + Lactose [extracellular space] ⇌ H+ [cytosol] + Lactose [cytosol]
   Genes: Lelliottia_amnigena_S34_bc34__testmultiplegenomes.RAST.CDS.4725

148. maltohexaose transport via ABC system periplasm
   ATP [cytosol] + H2O [cytosol] + Maltohexaose [extracellular space] → H+ [cytosol] + ADP [cytosol] + Phosphate [cytosol] + Maltohexaose [cytosol]
   Genes: (Lelliottia_amnigena_S34_bc34__testmultiplegenomes.RAST.CDS.5135 or Lelliottia_amnigena_S34_bc34__testmultiplegenomes.RAST.CDS.5133 or Lelliottia_amnigena_S34_bc34__testmultiplegenomes.RAST.CDS.5134) or Lelliottia_amnigena_S34_bc34__testmultiplegenomes.RAST.CDS.5132

149. NMN permease periplasm
   NMN [extracellular space] ⇌ NMN [cytosol]
   Genes: Lelliottia_amnigena_S34_bc34__testmultiplegenomes.RAST.CDS.328

150. 3 phenylpropionate transport via proton symport reversible periplasm
   H+ [extracellular space] + Phenylpropanoate [extracellular space] ⇌ H+ [cytosol] + Phenylpropanoate [cytosol]
   Genes: Lelliottia_amnigena_S34_bc34__testmultiplegenomes.RAST.CDS.3235 or Lelliottia_amnigena_S34_bc34__testmultiplegenomes.RAST.CDS.3234

151. TRANS RXN 27cp
   H+ [extracellular space] + Shikimate [extracellular space] ⇌ H+ [cytosol] + Shikimate [cytosol]
   Genes: Lelliottia_amnigena_S34_bc34__testmultiplegenomes.RAST.CDS.2684

152. NADP transhydrogenase periplasm, EC 1.6.1.1
   2 H+ [extracellular space] + NADH [cytosol] + NADP+ [cytosol] → 2 H+ [cytosol] + NAD+ [cytosol] + NADPH [cytosol]
   Genes: Lelliottia_amnigena_S34_bc34__testmultiplegenomes.RAST.CDS.1232 or Lelliottia_amnigena_S34_bc34__testmultiplegenomes.RAST.CDS.1233 or Lelliottia_amnigena_S34_bc34__testmultiplegenomes.RAST.CDS.1232 or Lelliottia_amnigena_S34_bc34__testmultiplegenomes.RAST.CDS.4656

153. TRANS RXNBWI 115637cemaizeexpCYS
   L-Cysteine [extracellular space] + H+ [extracellular space] ⇌ H+ [cytosol] + L-Cysteine [cytosol]
   Genes: unknown gene

154. Biotin uptake
   Biotin [extracellular space] + H+ [extracellular space] ⇌ H+ [cytosol] + Biotin [cytosol]
   Genes: unknown gene

155. S adenosylmethionine permease SAM3
   S-Adenosyl-L-methionine [extracellular space] + H+ [extracellular space] ⇌ H+ [cytosol] + S-Adenosyl-L-methionine [cytosol]
   Genes: unknown gene

156. NADH dehydrogenase ubiquinone 8 35 protons, EC 1.6.5.3
   4.5 H+ [cytosol] + NADH [cytosol] + Ubiquinone-8 [cytosol] → 3.5 H+ [extracellular space] + NAD+ [cytosol] + Ubiquinol-8 [cytosol]
   Genes: Lelliottia_amnigena_S34_bc34__testmultiplegenomes.RAST.CDS.2986 and Lelliottia_amnigena_S34_bc34__testmultiplegenomes.RAST.CDS.2973 and (Lelliottia_amnigena_S34_bc34__testmultiplegenomes.RAST.CDS.2983 or Lelliottia_amnigena_S34_bc34__testmultiplegenomes.RAST.CDS.2982 or Lelliottia_amnigena_S34_bc34__testmultiplegenomes.RAST.CDS.2984) and Lelliottia_amnigena_S34_bc34__testmultiplegenomes.RAST.CDS.2981 and Lelliottia_amnigena_S34_bc34__testmultiplegenomes.RAST.CDS.2976 and Lelliottia_amnigena_S34_bc34__testmultiplegenomes.RAST.CDS.2975 and Lelliottia_amnigena_S34_bc34__testmultiplegenomes.RAST.CDS.2971 and Lelliottia_amnigena_S34_bc34__testmultiplegenomes.RAST.CDS.2972 and Lelliottia_amnigena_S34_bc34__testmultiplegenomes.RAST.CDS.2979 and Lelliottia_amnigena_S34_bc34__testmultiplegenomes.RAST.CDS.2985 and Lelliottia_amnigena_S34_bc34__testmultiplegenomes.RAST.CDS.2980 and Lelliottia_amnigena_S34_bc34__testmultiplegenomes.RAST.CDS.2974 and (Lelliottia_amnigena_S34_bc34__testmultiplegenomes.RAST.CDS.2977 or Lelliottia_amnigena_S34_bc34__testmultiplegenomes.RAST.CDS.2978) and (Lelliottia_amnigena_S34_bc34__testmultiplegenomes.RAST.CDS.2984 or Lelliottia_amnigena_S34_bc34__testmultiplegenomes.RAST.CDS.2982 or Lelliottia_amnigena_S34_bc34__testmultiplegenomes.RAST.CDS.2983)

157. L asparate transport via proton symport 3 H
   L-Aspartate [extracellular space] + 3 H+ [extracellular space] → 3 H+ [cytosol] + L-Aspartate [cytosol]
   Genes: Lelliottia_amnigena_S34_bc34__testmultiplegenomes.RAST.CDS.2451 or (Lelliottia_amnigena_S34_bc34__testmultiplegenomes.RAST.CDS.5259 or Lelliottia_amnigena_S34_bc34__testmultiplegenomes.RAST.CDS.5257 or Lelliottia_amnigena_S34_bc34__testmultiplegenomes.RAST.CDS.5258)

158. Octadecanoate transport via proton symport
   H+ [extracellular space] + Octadecanoate (n-C18:0) [extracellular space] ⇌ H+ [cytosol] + Octadecanoate (n-C18:0) [cytosol]
   Genes: Lelliottia_amnigena_S34_bc34__testmultiplegenomes.RAST.CDS.3054 or Lelliottia_amnigena_S34_bc34__testmultiplegenomes.RAST.CDS.1610 or Lelliottia_amnigena_S34_bc34__testmultiplegenomes.RAST.CDS.3055 or Lelliottia_amnigena_S34_bc34__testmultiplegenomes.RAST.CDS.1609

159. Hexadecanoate transport via proton symport
   H+ [extracellular space] + Hexadecanoate (n-C16:0) [extracellular space] ⇌ H+ [cytosol] + Hexadecanoate (n-C16:0) [cytosol]
   Genes: Lelliottia_amnigena_S34_bc34__testmultiplegenomes.RAST.CDS.1610 or Lelliottia_amnigena_S34_bc34__testmultiplegenomes.RAST.CDS.3054 or Lelliottia_amnigena_S34_bc34__testmultiplegenomes.RAST.CDS.3055 or Lelliottia_amnigena_S34_bc34__testmultiplegenomes.RAST.CDS.1609

160. Tetradecanoate transport via proton symport
   H+ [extracellular space] + Tetradecanoate (n-C14:0) [extracellular space] ⇌ H+ [cytosol] + Tetradecanoate (n-C14:0) [cytosol]
   Genes: Lelliottia_amnigena_S34_bc34__testmultiplegenomes.RAST.CDS.3055 or Lelliottia_amnigena_S34_bc34__testmultiplegenomes.RAST.CDS.1609 or Lelliottia_amnigena_S34_bc34__testmultiplegenomes.RAST.CDS.3054 or Lelliottia_amnigena_S34_bc34__testmultiplegenomes.RAST.CDS.1610

161. Fucose 1 phosphate transport via phosphate antiport
   2 Phosphate [cytosol] + L-Fucose 1-phosphate [extracellular space] ⇌ 2 Phosphate [extracellular space] + L-Fucose 1-phosphate [cytosol]
   Genes: Lelliottia_amnigena_S34_bc34__testmultiplegenomes.RAST.CDS.4869

162. Lead Pb plus 2 ABC transporter
   ATP [cytosol] + H2O [cytosol] + Pb [cytosol] → H+ [cytosol] + ADP [cytosol] + Phosphate [cytosol] + Pb [extracellular space]
   Genes: Lelliottia_amnigena_S34_bc34__testmultiplegenomes.RAST.CDS.4451 or Lelliottia_amnigena_S34_bc34__testmultiplegenomes.RAST.CDS.6030 or Lelliottia_amnigena_S34_bc34__testmultiplegenomes.RAST.CDS.6029 or Lelliottia_amnigena_S34_bc34__testmultiplegenomes.RAST.CDS.4452 or Lelliottia_amnigena_S34_bc34__testmultiplegenomes.RAST.CDS.4450

163. L cystine transport via ABC system, EC 3.A.1.3.-
   ATP [cytosol] + H2O [cytosol] + L Cystine [extracellular space] ⇌ H+ [cytosol] + ADP [cytosol] + Phosphate [cytosol] + L Cystine [cytosol]
   Genes: Lelliottia_amnigena_S34_bc34__testmultiplegenomes.RAST.CDS.2482 or Lelliottia_amnigena_S34_bc34__testmultiplegenomes.RAST.CDS.2485 or (Lelliottia_amnigena_S34_bc34__testmultiplegenomes.RAST.CDS.2481 or Lelliottia_amnigena_S34_bc34__testmultiplegenomes.RAST.CDS.2480)

164. Methane Transport
   Methane [extracellular space] ⇌ Methane [cytosol]
   Genes: unknown gene

165. Methanol diffusion
   Methanol [extracellular space] ⇌ Methanol [cytosol]
   Genes: unknown gene

166. phosphate ABC transporter permease protein
   H+ [cytosol] + Diphosphate [cytosol] → H+ [extracellular space] + Diphosphate [extracellular space]
   Genes: Lelliottia_amnigena_S34_bc34__testmultiplegenomes.RAST.CDS.4482

167. Pyridoxal transport
   Pyridoxal [extracellular space] ⇌ Pyridoxal [cytosol]
   Genes: unknown gene

168. Gly Cys ABC transporters, EC 3.A.1.5.-
   ATP [cytosol] + H2O [cytosol] + glycys [extracellular space] → H+ [cytosol] + ADP [cytosol] + Phosphate [cytosol] + glycys [cytosol]
   Genes: Lelliottia_amnigena_S34_bc34__testmultiplegenomes.RAST.CDS.2127 or Lelliottia_amnigena_S34_bc34__testmultiplegenomes.RAST.CDS.2126

169. phosphonate transporting ATPase, EC 3.6.3.28, 7.3.2.2
   ATP [cytosol] + H2O [cytosol] + ppn [extracellular space] → H+ [cytosol] + ADP [cytosol] + Phosphate [cytosol] + ppn [cytosol]
   Genes: (Lelliottia_amnigena_S34_bc34__testmultiplegenomes.RAST.CDS.5227 or Lelliottia_amnigena_S34_bc34__testmultiplegenomes.RAST.CDS.5228 or Lelliottia_amnigena_S34_bc34__testmultiplegenomes.RAST.CDS.5229) or Lelliottia_amnigena_S34_bc34__testmultiplegenomes.RAST.CDS.5226 or Lelliottia_amnigena_S34_bc34__testmultiplegenomes.RAST.CDS.5225

170. Transport of 4 hydroxybenzoate
   H+ [extracellular space] + 4-Hydroxybenzoate [cytosol] ⇌ H+ [cytosol] + 4-Hydroxybenzoate [extracellular space]
   Genes: Lelliottia_amnigena_S34_bc34__testmultiplegenomes.RAST.CDS.4177 or (Lelliottia_amnigena_S34_bc34__testmultiplegenomes.RAST.CDS.4175 or Lelliottia_amnigena_S34_bc34__testmultiplegenomes.RAST.CDS.4176 or Lelliottia_amnigena_S34_bc34__testmultiplegenomes.RAST.CDS.4174 or Lelliottia_amnigena_S34_bc34__testmultiplegenomes.RAST.CDS.4173 or Lelliottia_amnigena_S34_bc34__testmultiplegenomes.RAST.CDS.4172)

171. ATP phosphohydrolase polar amino acid importing, EC 3.6.3.21
   ATP [cytosol] + H2O [cytosol] + L-Glutamate [extracellular space] → H+ [cytosol] + ADP [cytosol] + Phosphate [cytosol] + L-Glutamate [cytosol]
   Genes: (Lelliottia_amnigena_S34_bc34__testmultiplegenomes.RAST.CDS.240 or Lelliottia_amnigena_S34_bc34__testmultiplegenomes.RAST.CDS.239) or Lelliottia_amnigena_S34_bc34__testmultiplegenomes.RAST.CDS.243 or (Lelliottia_amnigena_S34_bc34__testmultiplegenomes.RAST.CDS.241 or Lelliottia_amnigena_S34_bc34__testmultiplegenomes.RAST.CDS.242) or (Lelliottia_amnigena_S34_bc34__testmultiplegenomes.RAST.CDS.245 or Lelliottia_amnigena_S34_bc34__testmultiplegenomes.RAST.CDS.244)

172. TRANS RXNBWI 115637cemaizeexpGLT
   H+ [cytosol] + L-Glutamate [cytosol] → L-Glutamate [extracellular space] + H+ [extracellular space]
   Genes: Lelliottia_amnigena_S34_bc34__testmultiplegenomes.RAST.CDS.5194 or Lelliottia_amnigena_S34_bc34__testmultiplegenomes.RAST.CDS.5194

173. Na plus glutamate symport
   L-Glutamate [extracellular space] + Sodium [extracellular space] ⇌ L-Glutamate [cytosol] + Sodium [cytosol]
   Genes: Lelliottia_amnigena_S34_bc34__testmultiplegenomes.RAST.CDS.4492

174. ATP phosphohydrolase polar amino acid importing, EC 3.6.3.21
   ATP [cytosol] + H2O [cytosol] + L-Lysine [extracellular space] → H+ [cytosol] + ADP [cytosol] + Phosphate [cytosol] + L-Lysine [cytosol]
   Genes: Lelliottia_amnigena_S34_bc34__testmultiplegenomes.RAST.CDS.3017 or Lelliottia_amnigena_S34_bc34__testmultiplegenomes.RAST.CDS.3015 or Lelliottia_amnigena_S34_bc34__testmultiplegenomes.RAST.CDS.3016 or Lelliottia_amnigena_S34_bc34__testmultiplegenomes.RAST.CDS.3013 or Lelliottia_amnigena_S34_bc34__testmultiplegenomes.RAST.CDS.3014

175. L lysine transport out via proton antiport reversible
   H+ [extracellular space] + L-Lysine [cytosol] → H+ [cytosol] + L-Lysine [extracellular space]
   Genes: Lelliottia_amnigena_S34_bc34__testmultiplegenomes.RAST.CDS.5252

176. TRANS RXN 58cp
   H+ [extracellular space] + L-Lysine [extracellular space] ⇌ H+ [cytosol] + L-Lysine [cytosol]
   Genes: Lelliottia_amnigena_S34_bc34__testmultiplegenomes.RAST.CDS.2871 or Lelliottia_amnigena_S34_bc34__testmultiplegenomes.RAST.CDS.2870 or Lelliottia_amnigena_S34_bc34__testmultiplegenomes.RAST.CDS.2872

177. nonpolar amino acid transporting ATPase, EC 3.6.3.22
   ATP [cytosol] + H2O [cytosol] + L-Leucine [extracellular space] → H+ [cytosol] + ADP [cytosol] + Phosphate [cytosol] + L-Leucine [cytosol]
   Genes: (Lelliottia_amnigena_S34_bc34__testmultiplegenomes.RAST.CDS.4422 or Lelliottia_amnigena_S34_bc34__testmultiplegenomes.RAST.CDS.4423) or (Lelliottia_amnigena_S34_bc34__testmultiplegenomes.RAST.CDS.4421 or Lelliottia_amnigena_S34_bc34__testmultiplegenomes.RAST.CDS.4420) or (Lelliottia_amnigena_S34_bc34__testmultiplegenomes.RAST.CDS.4431 or Lelliottia_amnigena_S34_bc34__testmultiplegenomes.RAST.CDS.4430) or (Lelliottia_amnigena_S34_bc34__testmultiplegenomes.RAST.CDS.1635 or Lelliottia_amnigena_S34_bc34__testmultiplegenomes.RAST.CDS.1636 or Lelliottia_amnigena_S34_bc34__testmultiplegenomes.RAST.CDS.1648) or (Lelliottia_amnigena_S34_bc34__testmultiplegenomes.RAST.CDS.4427 or Lelliottia_amnigena_S34_bc34__testmultiplegenomes.RAST.CDS.4426) or (Lelliottia_amnigena_S34_bc34__testmultiplegenomes.RAST.CDS.4424 or Lelliottia_amnigena_S34_bc34__testmultiplegenomes.RAST.CDS.4425) or Lelliottia_amnigena_S34_bc34__testmultiplegenomes.RAST.CDS.4419

178. L leucine transport in via proton antiport vacuolar
   H+ [extracellular space] + L-Leucine [cytosol] ⇌ H+ [cytosol] + L-Leucine [extracellular space]
   Genes: Lelliottia_amnigena_S34_bc34__testmultiplegenomes.RAST.CDS.5266 or Lelliottia_amnigena_S34_bc34__testmultiplegenomes.RAST.CDS.5265

179. TRANS RXNBWI 115637cemaizeexpLEU
   H+ [extracellular space] + L-Leucine [extracellular space] → H+ [cytosol] + L-Leucine [cytosol]
   Genes: unknown gene

180. nonpolar amino acid transporting ATPase, EC 3.6.3.22
   ATP [cytosol] + H2O [cytosol] + L-Proline [extracellular space] → H+ [cytosol] + ADP [cytosol] + Phosphate [cytosol] + L-Proline [cytosol]
   Genes: Lelliottia_amnigena_S34_bc34__testmultiplegenomes.RAST.CDS.3462 or (Lelliottia_amnigena_S34_bc34__testmultiplegenomes.RAST.CDS.3464 or Lelliottia_amnigena_S34_bc34__testmultiplegenomes.RAST.CDS.3463 or Lelliottia_amnigena_S34_bc34__testmultiplegenomes.RAST.CDS.3465) or Lelliottia_amnigena_S34_bc34__testmultiplegenomes.RAST.CDS.3466

181. Na plus Proline L symporter
   Sodium [extracellular space] + L-Proline [extracellular space] ⇌ L-Proline [cytosol] + Sodium [cytosol]
   Genes: Lelliottia_amnigena_S34_bc34__testmultiplegenomes.RAST.CDS.712

182. TRANS RXNBWI 115637cemaizeexpPRO
   H+ [cytosol] + L-Proline [cytosol] → H+ [extracellular space] + L-Proline [extracellular space]
   Genes: (Lelliottia_amnigena_S34_bc34__testmultiplegenomes.RAST.CDS.5237 or Lelliottia_amnigena_S34_bc34__testmultiplegenomes.RAST.CDS.5582 or Lelliottia_amnigena_S34_bc34__testmultiplegenomes.RAST.CDS.5238) or Lelliottia_amnigena_S34_bc34__testmultiplegenomes.RAST.CDS.5906

183. L proline transport via diffusion extracellular to periplasm
   L-Proline [cytosol] → L-Proline [extracellular space]
   Genes: Lelliottia_amnigena_S34_bc34__testmultiplegenomes.RAST.CDS.5238 or Lelliottia_amnigena_S34_bc34__testmultiplegenomes.RAST.CDS.5582 or Lelliottia_amnigena_S34_bc34__testmultiplegenomes.RAST.CDS.5237

184. RXNBWI 115367ce
   ATP [cytosol] + H2O [cytosol] + Co2+ [extracellular space] → H+ [cytosol] + ADP [cytosol] + Phosphate [cytosol] + Co2+ [cytosol]
   Genes: (Lelliottia_amnigena_S34_bc34__testmultiplegenomes.RAST.CDS.3534 or Lelliottia_amnigena_S34_bc34__testmultiplegenomes.RAST.CDS.3533) or Lelliottia_amnigena_S34_bc34__testmultiplegenomes.RAST.CDS.3535 or Lelliottia_amnigena_S34_bc34__testmultiplegenomes.RAST.CDS.3532

185. cobalt Co plus 2 transport via diffusion extracellular to periplasm
   Co2+ [cytosol] ⇌ Co2+ [extracellular space]
   Genes: Lelliottia_amnigena_S34_bc34__testmultiplegenomes.RAST.CDS.4600

186. nonpolar amino acid transporting ATPase, EC 3.6.3.22
   ATP [cytosol] + H2O [cytosol] + L-Valine [extracellular space] → H+ [cytosol] + ADP [cytosol] + Phosphate [cytosol] + L-Valine [cytosol]
   Genes: (Lelliottia_amnigena_S34_bc34__testmultiplegenomes.RAST.CDS.4423 or Lelliottia_amnigena_S34_bc34__testmultiplegenomes.RAST.CDS.4422) or (Lelliottia_amnigena_S34_bc34__testmultiplegenomes.RAST.CDS.4421 or Lelliottia_amnigena_S34_bc34__testmultiplegenomes.RAST.CDS.4420) or (Lelliottia_amnigena_S34_bc34__testmultiplegenomes.RAST.CDS.4431 or Lelliottia_amnigena_S34_bc34__testmultiplegenomes.RAST.CDS.4430) or (Lelliottia_amnigena_S34_bc34__testmultiplegenomes.RAST.CDS.4424 or Lelliottia_amnigena_S34_bc34__testmultiplegenomes.RAST.CDS.4425) or (Lelliottia_amnigena_S34_bc34__testmultiplegenomes.RAST.CDS.1635 or Lelliottia_amnigena_S34_bc34__testmultiplegenomes.RAST.CDS.1636 or Lelliottia_amnigena_S34_bc34__testmultiplegenomes.RAST.CDS.1648) or Lelliottia_amnigena_S34_bc34__testmultiplegenomes.RAST.CDS.4419

187. L valine proton antiport
   H+ [extracellular space] + L-Valine [cytosol] ⇌ H+ [cytosol] + L-Valine [extracellular space]
   Genes: Lelliottia_amnigena_S34_bc34__testmultiplegenomes.RAST.CDS.5266 or Lelliottia_amnigena_S34_bc34__testmultiplegenomes.RAST.CDS.5265

188. TRANS RXNBWI 115637cemaizeexpVAL
   H+ [extracellular space] + L-Valine [extracellular space] → H+ [cytosol] + L-Valine [cytosol]
   Genes: unknown gene

189. spermidine transport via ABC system, EC 3.6.3.31
   ATP [cytosol] + H2O [cytosol] + Spermidine [extracellular space] → H+ [cytosol] + ADP [cytosol] + Phosphate [cytosol] + Spermidine [cytosol]
   Genes: (Lelliottia_amnigena_S34_bc34__testmultiplegenomes.RAST.CDS.483 and Lelliottia_amnigena_S34_bc34__testmultiplegenomes.RAST.CDS.484 and Lelliottia_amnigena_S34_bc34__testmultiplegenomes.RAST.CDS.482) or Lelliottia_amnigena_S34_bc34__testmultiplegenomes.RAST.CDS.868 or Lelliottia_amnigena_S34_bc34__testmultiplegenomes.RAST.CDS.867 or (Lelliottia_amnigena_S34_bc34__testmultiplegenomes.RAST.CDS.871 or Lelliottia_amnigena_S34_bc34__testmultiplegenomes.RAST.CDS.870) or Lelliottia_amnigena_S34_bc34__testmultiplegenomes.RAST.CDS.869

190. spermidine transport in via proton antiport
   H+ [extracellular space] + Spermidine [cytosol] ⇌ H+ [cytosol] + Spermidine [extracellular space]
   Genes: Lelliottia_amnigena_S34_bc34__testmultiplegenomes.RAST.CDS.1396 or Lelliottia_amnigena_S34_bc34__testmultiplegenomes.RAST.CDS.1397

191. nonpolar amino acid transporting ATPase, EC 3.6.3.22
   ATP [cytosol] + H2O [cytosol] + L-Isoleucine [extracellular space] → H+ [cytosol] + ADP [cytosol] + Phosphate [cytosol] + L-Isoleucine [cytosol]
   Genes: (Lelliottia_amnigena_S34_bc34__testmultiplegenomes.RAST.CDS.4422 or Lelliottia_amnigena_S34_bc34__testmultiplegenomes.RAST.CDS.4423) or (Lelliottia_amnigena_S34_bc34__testmultiplegenomes.RAST.CDS.4421 or Lelliottia_amnigena_S34_bc34__testmultiplegenomes.RAST.CDS.4420) or (Lelliottia_amnigena_S34_bc34__testmultiplegenomes.RAST.CDS.4430 or Lelliottia_amnigena_S34_bc34__testmultiplegenomes.RAST.CDS.4431) or (Lelliottia_amnigena_S34_bc34__testmultiplegenomes.RAST.CDS.4424 or Lelliottia_amnigena_S34_bc34__testmultiplegenomes.RAST.CDS.4425) or (Lelliottia_amnigena_S34_bc34__testmultiplegenomes.RAST.CDS.1635 or Lelliottia_amnigena_S34_bc34__testmultiplegenomes.RAST.CDS.1648 or Lelliottia_amnigena_S34_bc34__testmultiplegenomes.RAST.CDS.1636) or Lelliottia_amnigena_S34_bc34__testmultiplegenomes.RAST.CDS.4419

192. L isoleucine transport in via proton antiport vacuolar
   H+ [extracellular space] + L-Isoleucine [cytosol] ⇌ H+ [cytosol] + L-Isoleucine [extracellular space]
   Genes: Lelliottia_amnigena_S34_bc34__testmultiplegenomes.RAST.CDS.5266 or Lelliottia_amnigena_S34_bc34__testmultiplegenomes.RAST.CDS.5265

193. TRANS RXNBWI 115637cemaizeexpILE
   H+ [extracellular space] + L-Isoleucine [extracellular space] → H+ [cytosol] + L-Isoleucine [cytosol]
   Genes: unknown gene

194. Na plus malate symporter
   L-Malate [extracellular space] + Sodium [extracellular space] ⇌ L-Malate [cytosol] + Sodium [cytosol]
   Genes: Lelliottia_amnigena_S34_bc34__testmultiplegenomes.RAST.CDS.2556

195. Maltose permease MAL31, EC 2.A.56.-.-
   H+ [cytosol] + L-Malate [cytosol] → H+ [extracellular space] + L-Malate [extracellular space]
   Genes: Lelliottia_amnigena_S34_bc34__testmultiplegenomes.RAST.CDS.2451 or Lelliottia_amnigena_S34_bc34__testmultiplegenomes.RAST.CDS.2556 or (Lelliottia_amnigena_S34_bc34__testmultiplegenomes.RAST.CDS.5257 or Lelliottia_amnigena_S34_bc34__testmultiplegenomes.RAST.CDS.5259 or Lelliottia_amnigena_S34_bc34__testmultiplegenomes.RAST.CDS.5258)

196. nonpolar amino acid transporting ATPase, EC 3.6.3.22
   ATP [cytosol] + H2O [cytosol] + L-Methionine [extracellular space] → H+ [cytosol] + ADP [cytosol] + Phosphate [cytosol] + L-Methionine [cytosol]
   Genes: ((Lelliottia_amnigena_S34_bc34__testmultiplegenomes.RAST.CDS.7 or Lelliottia_amnigena_S34_bc34__testmultiplegenomes.RAST.CDS.1101 or Lelliottia_amnigena_S34_bc34__testmultiplegenomes.RAST.CDS.5789 or Lelliottia_amnigena_S34_bc34__testmultiplegenomes.RAST.CDS.6 or Lelliottia_amnigena_S34_bc34__testmultiplegenomes.RAST.CDS.1102) and (Lelliottia_amnigena_S34_bc34__testmultiplegenomes.RAST.CDS.1100 or Lelliottia_amnigena_S34_bc34__testmultiplegenomes.RAST.CDS.11 or Lelliottia_amnigena_S34_bc34__testmultiplegenomes.RAST.CDS.12 or Lelliottia_amnigena_S34_bc34__testmultiplegenomes.RAST.CDS.5790)) or (Lelliottia_amnigena_S34_bc34__testmultiplegenomes.RAST.CDS.8 or Lelliottia_amnigena_S34_bc34__testmultiplegenomes.RAST.CDS.1099 or Lelliottia_amnigena_S34_bc34__testmultiplegenomes.RAST.CDS.9 or Lelliottia_amnigena_S34_bc34__testmultiplegenomes.RAST.CDS.5791 or Lelliottia_amnigena_S34_bc34__testmultiplegenomes.RAST.CDS.10)

197. L methionine transport out via proton antiport
   H+ [extracellular space] + L-Methionine [cytosol] ⇌ H+ [cytosol] + L-Methionine [extracellular space]
   Genes: Lelliottia_amnigena_S34_bc34__testmultiplegenomes.RAST.CDS.5266 or Lelliottia_amnigena_S34_bc34__testmultiplegenomes.RAST.CDS.5265

198. TRANS RXNBWI 115637cemaizeexpMET
   H+ [extracellular space] + L-Methionine [extracellular space] → H+ [cytosol] + L-Methionine [cytosol]
   Genes: unknown gene

199. Pantothenate reversible transport via proton symport
   H+ [cytosol] + pnto_R [cytosol] → H+ [extracellular space] + pnto_R [extracellular space]
   Genes: unknown gene

200. TRANS RXN 117cp
   Sodium [extracellular space] + pnto_R [extracellular space] ⇌ pnto_R [cytosol] + Sodium [cytosol]
   Genes: Lelliottia_amnigena_S34_bc34__testmultiplegenomes.RAST.CDS.4199

201. Copper transporting ATPase, EC 3.6.3.-, 3.6.3.4, 3.A.3.-.-
   ATP [cytosol] + H2O [cytosol] + Copper [cytosol] → H+ [cytosol] + ADP [cytosol] + Phosphate [cytosol] + Copper [extracellular space]
   Genes: Lelliottia_amnigena_S34_bc34__testmultiplegenomes.RAST.CDS.6029 or Lelliottia_amnigena_S34_bc34__testmultiplegenomes.RAST.CDS.4450 or Lelliottia_amnigena_S34_bc34__testmultiplegenomes.RAST.CDS.4452 or Lelliottia_amnigena_S34_bc34__testmultiplegenomes.RAST.CDS.6030 or Lelliottia_amnigena_S34_bc34__testmultiplegenomes.RAST.CDS.4451

202. Copper transport via ABC system
   ATP [cytosol] + H2O [cytosol] + Copper [extracellular space] → H+ [cytosol] + ADP [cytosol] + Phosphate [cytosol] + Copper [cytosol]
   Genes: Lelliottia_amnigena_S34_bc34__testmultiplegenomes.RAST.CDS.4451 or Lelliottia_amnigena_S34_bc34__testmultiplegenomes.RAST.CDS.6030 or Lelliottia_amnigena_S34_bc34__testmultiplegenomes.RAST.CDS.6029 or Lelliottia_amnigena_S34_bc34__testmultiplegenomes.RAST.CDS.4450 or Lelliottia_amnigena_S34_bc34__testmultiplegenomes.RAST.CDS.4452

203. TRANS RXN 141ce, EC 1.A.35.-.-
   Magnesium [cytosol] ⇌ Magnesium [extracellular space]
   Genes: Lelliottia_amnigena_S34_bc34__testmultiplegenomes.RAST.CDS.4600

204. Mg2 plus importing ATPase, EC 3.6.3.2, 7.2.2.m
   ATP [cytosol] + H2O [cytosol] + Magnesium [extracellular space] → H+ [cytosol] + ADP [cytosol] + Phosphate [cytosol] + Magnesium [cytosol]
   Genes: unknown gene

205. Transport of succinate extracellular, EC 2.A.56.-.-
   H+ [extracellular space] + Succinate [extracellular space] ⇌ H+ [cytosol] + Succinate [cytosol]
   Genes: Lelliottia_amnigena_S34_bc34__testmultiplegenomes.RAST.CDS.4515 or Lelliottia_amnigena_S34_bc34__testmultiplegenomes.RAST.CDS.5588 or Lelliottia_amnigena_S34_bc34__testmultiplegenomes.RAST.CDS.199 or Lelliottia_amnigena_S34_bc34__testmultiplegenomes.RAST.CDS.2451 or Lelliottia_amnigena_S34_bc34__testmultiplegenomes.RAST.CDS.4456 or (Lelliottia_amnigena_S34_bc34__testmultiplegenomes.RAST.CDS.5257 or Lelliottia_amnigena_S34_bc34__testmultiplegenomes.RAST.CDS.5259 or Lelliottia_amnigena_S34_bc34__testmultiplegenomes.RAST.CDS.5258)

206. TRANS RXN0 201cp
   Citrate [extracellular space] + Succinate [cytosol] ⇌ Succinate [extracellular space] + Citrate [cytosol]
   Genes: Lelliottia_amnigena_S34_bc34__testmultiplegenomes.RAST.CDS.2558

207. Succintate transport via proton symport 3 H
   3 H+ [extracellular space] + Succinate [extracellular space] → 3 H+ [cytosol] + Succinate [cytosol]
   Genes: Lelliottia_amnigena_S34_bc34__testmultiplegenomes.RAST.CDS.2451 or (Lelliottia_amnigena_S34_bc34__testmultiplegenomes.RAST.CDS.5258 or Lelliottia_amnigena_S34_bc34__testmultiplegenomes.RAST.CDS.5259 or Lelliottia_amnigena_S34_bc34__testmultiplegenomes.RAST.CDS.5257)

Subsystem: Transport